Organism: Thalassobacillus cyri. Proteins placed by automatic annotation (unreviewed entries).

Sub-pathway: (S)-lactate from pyruvate
Step 1 of 1: L-lactate dehydrogenase (EC 1.1.1.27). Genes: ldh (SAMN05421743_111158, A0A1H4FJT5)
  (S)-lactate + NAD(+) = pyruvate + NADH + H(+) [RHEA:23444]

Pathway: pyruvate fermentation to lactate (fermentation) in Thalassobacillus cyri.
